Pentose phosphate pathway in Effusibacillus lacus

Class: Carbohydrate degradation. Proteins placed by automatic annotation (unreviewed entries).

Sub-pathway: D-glyceraldehyde 3-phosphate and beta-D-fructose 6-phosphate from D-ribose 5-phosphate and D-xylulose 5-phosphate (non-oxidative stage)
Step 2 of 3: transaldolase (EC 2.2.1.2). Genes: tal (EFBL_1195, A0A292YKY4)
  D-sedoheptulose 7-phosphate + D-glyceraldehyde 3-phosphate = D-erythrose 4-phosphate + beta-D-fructose 6-phosphate [RHEA:17053]

Sub-pathway: D-ribulose 5-phosphate from D-glucose 6-phosphate (oxidative stage)
Step 1 of 3: glucose-6-phosphate dehydrogenase (NADP(+)) (EC 1.1.1.49); glucose-6-phosphate dehydrogenase [NAD(P)(+)] (EC 1.1.1.363). Genes: zwf (EFBL_0128, A0A292YI53)
  D-glucose 6-phosphate + NADP(+) = 6-phospho-D-glucono-1,5-lactone + NADPH + H(+) [RHEA:15841]
